# RNA degradation - Burkholderia mayonis
KEGG pathway buu03018
Organism: Burkholderia mayonis (Prokaryotes > Bacteria > Betaproteobacteria > Burkholderia)
The steps and any description are KEGG's general ones. This genome's genes are matched to them by orthology.
Class: Genetic Information Processing > Folding, sorting and degradation

Genes
- WS70_02775: RNA pyrophosphohydrolase [K08311; EC 3.6.1.-]
- WS70_05420: ribonuclease E [K08300; EC 3.1.26.12]
- eno (WS70_06385): enolase [K01689; EC 4.2.1.11]
- WS70_11745: polyribonucleotide nucleotidyltransferase [K00962; EC 2.7.7.8]
- WS70_12185: DEAD/DEAH box helicase [K11927; EC 5.6.2.7]
- WS70_14285: RNA helicase [K11927; EC 5.6.2.7]
- WS70_09555: ribonuclease R [K12573; EC 3.1.13.1]
- WS70_01545: ATP-dependent DNA helicase RecQ [K03654; EC 5.6.2.4]
- rho (WS70_09315): transcription termination factor Rho [K03628]
- dnaK (WS70_03575): molecular chaperone DnaK [K04043]
- groEL (WS70_13745): molecular chaperone GroEL [K04077; EC 5.6.1.7]
- groEL (WS70_19795): molecular chaperone GroEL [K04077; EC 5.6.1.7]
- WS70_09205: RNA-binding protein hfq [K03666]
- WS70_09665: RNA-binding protein hfq [K03666]
- WS70_10890: polyphosphate kinase [K00937; EC 2.7.4.1]
- WS70_24055: polyphosphate kinase [K22468; EC 2.7.4.34]
- WS70_03605: poly(A) polymerase [K00970; EC 2.7.7.19]
